3-phosphoinositide biosynthesis

Organism: Mimulus guttatus
Source: MguttatusCyc enzyme list, placed on PMN pathways by enzyme name (computationally predicted pathway/genome database)

Reactions in order:
1. a CDP-diacylglycerol + myo-inositol => a 1-phosphatidyl-1D-myo-inositol + CMP + H+ (EC 2.7.8.11; 2.7.8.11-RXN)
   enzyme: phosphatidylinositol synthase, encoded by Migut.N01321
2. a 1-phosphatidyl-1D-myo-inositol + ATP => a 1-phosphatidyl-1D-myo-inositol 3-phosphate + ADP + H+ (EC 2.7.1.137; 1-PHOSPHATIDYLINOSITOL-3-KINASE-RXN)
   enzyme: phosphatidylinositol 3-kinase, encoded by Migut.M00070
3. a 1-phosphatidyl-1D-myo-inositol 3-phosphate + ATP => 1-phosphatidyl-1D-myo-inositol 3,5-bisphosphate + ADP + H+ (EC 2.7.1.150; 2.7.1.150-RXN)
   enzyme: phosphatidylinositol-3-phosphate 5-kinase, encoded by Migut.L00981, Migut.E00417, Migut.J00876, Migut.N03335, Migut.C01203, Migut.I01127, Migut.D00913
   follows step 4
4. 1-phosphatidyl-1D-myo-inositol 3,5-bisphosphate + H2O => a 1-phosphatidyl-1D-myo-inositol 3-phosphate + phosphate (EC 3.1.3; RXN-10938)
   enzyme: PI(3,5)P25'phosphatase, encoded by Migut.C01305, Migut.A00584, Migut.J00880, Migut.C00674, Migut.I01120
5. a 1-phosphatidyl-1D-myo-inositol + ATP => a 1-phosphatidyl-1D-myo-inositol 4-phosphate + ADP + H+ (EC 2.7.1.67; 1-PHOSPHATIDYLINOSITOL-KINASE-RXN)
   enzyme: phosphatidylinositol 4-kinase, encoded by Migut.L01157, Migut.L00888, Migut.B00253, Migut.K00160, Migut.B01874, Migut.E01257, Migut.E00255, Migut.J01612
   follows step 1
6. a 1-phosphatidyl-1D-myo-inositol 4-phosphate + ATP => a 1-phosphatidyl-1D-myo-inositol 4,5-bisphosphate + ADP + H+ (EC 2.7.1.68; 2.7.1.68-RXN)
   enzyme: phosphatidylinositol 4 phosphate 5 kinase, encoded by Migut.L01722, Migut.C01147, Migut.C01181, Migut.B00835, Migut.B01234, Migut.B01501, Migut.E00572, Migut.J00457, Migut.J01660, Migut.N03296, Migut.N01848, Migut.N03315
7. a 1-phosphatidyl-1D-myo-inositol 4,5-bisphosphate + ATP => 1-phosphatidyl-1D-myo-inositol 3,4,5-trisphosphate + ADP + H+ (EC 2.7.1.153; 2.7.1.153-RXN)
   no enzyme is linked to this step in the database
8. a 1-phosphatidyl-1D-myo-inositol 4-phosphate + ATP => a 1-phosphatidyl-1D-myo-inositol 3,4-bisphosphate + ADP + H+ (EC 2.7.1.154; 2.7.1.154-RXN)
   no enzyme is linked to this step in the database
   follows step 5

Genes (34): Migut.N01321, Migut.M00070, Migut.L00981, Migut.E00417, Migut.J00876, Migut.N03335, Migut.C01203, Migut.I01127, Migut.D00913, Migut.C01305, Migut.A00584, Migut.J00880, Migut.C00674, Migut.I01120, Migut.L01157, Migut.L00888, Migut.B00253, Migut.K00160, Migut.B01874, Migut.E01257, Migut.E00255, Migut.J01612, Migut.L01722, Migut.C01147, Migut.C01181, Migut.B00835, Migut.B01234, Migut.B01501, Migut.E00572, Migut.J00457, Migut.J01660, Migut.N03296, Migut.N01848, Migut.N03315

Identifier: PWY-6352
Synonyms: phosphatidylinositol-3,4-bisphosphate biosynthesis; phosphatidylinositol 3-phosphate biosynthesis; phosphatidylinositol-3,4,5-triphosphate biosynthesis
Pathway class: Phospholipid Biosynthesis
Linked pathways: myo-inositol -> myo-inositol biosynthesis
Evidence in the reference record: computational

Summary (from the reference record of this pathway):
Phosphoinositides play a key role in signal transduction in the eukaryotic cell, transmitting signals from the cell surface to modulate intracellular processes. One well known phosphoinositide pathway produces the secondary messengers D-myo-inositol (1,4,5)-trisphosphate and diacylglycerol and is described in D-myo-inositol (1,4,5)-trisphosphate biosynthesis.

The 3-phosphoinositide pathway described here is another one of the major pathways of intracellular signal transduction. At the center of this pathway are the phosphatidylinositol 3-kinases (PI 3-kinases), enzymes that produce the monophosphate phosphatidylinositol 3-phosphate, the bisphosphate phosphatidylinositol 3,4-bisphosphate and the trisphosphate phosphatidylinositol 3,4,5-trisphosphate, all important compounds in signaling cascades that influences a wide variety of cellular functions.

The 3-phosphoinositide pathway has been implicated in growth factor-dependent mitogenesis, membrane ruffling and glucose uptake, cell proliferation, oncogenic transformation, cell survival, cell migration, and intracellular protein trafficking. [PMID 8086005]. Some of the products of the PI 3-kinases, namely phosphatidylinositol 3,4-bisphosphate and the trisphosphate phosphatidylinositol 3,4,5-trisphosphate, are almost absent in quiescent cells but are produced rapidly upon stimulation by a variety of factors, suggesting a likely function as second messengers. In addition, these compounds do not seem to be substrates for phospholipases C [PMID 2553693], and it has been proposed that they may act via the activation of certain protein kinases such as Akt/RAC/PKB and certain protein kinase C isoforms [PMID 8181054, 7798235].

The enzymes responsible for the generation of 3' phosphoinositides, phosphatidylinositol 3-kinases, have been assigned to three classes based on structural similarity, substrate specificity, and probable mechanism of activation [PMID 9247130].

Class I is composed of heterodimeric enzymes, each containing one catalytic subunit, encoded by PIK3CA, PIK3CB, PIK3CG or PIK3CD, and one regulatory subunit, encoded by PIK3R1, PIK3R2, PIK3R3, PIK3R5 or PIK3R6. Even though all class I enzymes can phosphorylate in vitro phosphatidylinositol, a 1-phosphatidyl-1D-myo-inositol 4-phosphate and a 1-phosphatidyl-1D-myo-inositol 4,5-bisphosphate, only the later is beleived to be the in vivo substrate (EC 2.7.1.153).

Class II enzymes are monomeric proteins that are distinguished by a carboxy-terminal C2 (CalB) Ca2+-binding domain [PMID 9632630], and are encoded by PIK3C2A, PIK3C2B and PIK3C2G. They accept several types of substrates, and are the only mammalian enzyme thought to catalyze EC 2.7.1.154.

Class III enzymes are heterodimeric, composed of a catalytic subunit (PIK3C3) and a regulatory subunit (PIK3R4). These enzymes, which are homologs of the yeast Vps34p protein, can only phosphorylate an L-1-phosphatidyl-inositol (EC 2.7.1.137).
